Murein Biosynthesis in Eubacterium xylanophilum ATCC 35991
Subsystem of EMBL GEMs Eubacterium xylanophilum ATCC 35991, a genome-scale metabolic model of Eubacterium xylanophilum ATCC 35991. It holds 3 reactions and 4 genes.
The model file names no subsystems; reactions are grouped by the subsystem or pathway that their identifiers have in BiGG, VMH, KEGG or MetaCyc, so a group may be only a fragment of its pathway.

1. Murein polymerizing transglycosylase
   2 Undecaprenyl-diphospho-N-acetylmuramoyl-(N-acetylglucosamine)-L-ala-D-glu-meso-2,6-diaminopimeloyl-D-ala-D-ala [cytosol] -> 2 H+ [cytosol] + 2 Undecaprenyl diphosphate [cytosol] + Two linked disacharide pentapeptide murein units (uncrosslinked, middle of chain) [periplasm]
   Genes: WP_051437644.1 or WP_051437704.1 or WP_084554798.1

2. Murein crosslinking transpeptidase 1B:(A2pm->A2pm) (periplasm)
   Two linked disacharide pentapeptide murein units (uncrosslinked, middle of chain) -> D-Alanyl-D-alanine + Two disacharide linked murein units, pentapeptide corsslinked tripeptide (A2pm->A2pm) (middle of chain)  (periplasm)
   Genes: WP_034785498.1

3. Murein L,D-carboxypeptidase (murein5px3p) (periplasm), EC 3.4.17.13
   H2O + Two disacharide linked murein units, pentapeptide corsslinked tripeptide (A2pm->A2pm) (middle of chain) -> D-Alanyl-D-alanine + Two disacharide linked murein units, tripeptide crosslinked tripeptide (A2pm->A2pm) (middle of chain)  (periplasm)

Genes: WP_034785498.1, WP_051437644.1, WP_051437704.1, WP_084554798.1